Molybdopterin biosynthesis in Herbiconiux ginsengi

Class: Cofactor biosynthesis. Proteins placed by automatic annotation (unreviewed entries).

Member: molybdopterin molybdotransferase (EC 2.10.1.1). Genes: SAMN05216554_0500 (A0A1H3KBQ3), SAMN05216554_3438 (A0A1H3SAV1)
  adenylyl-molybdopterin + molybdate = Mo-molybdopterin + AMP + H(+) [RHEA:35047]
Member: GTP 3',8-cyclase (EC 4.1.99.22). Genes: moaA (SAMN05216554_3440, A0A1H3SAS5)
  GTP + AH2 + S-adenosyl-L-methionine = (8S)-3',8-cyclo-7,8-dihydroguanosine 5'-triphosphate + 5'-deoxyadenosine + L-methionine + A + H(+) [RHEA:49576]
Member: cyclic pyranopterin monophosphate synthase (EC 4.6.1.17). Genes: moaC (SAMN05216554_3437, A0A1H3S9I3)
  (8S)-3',8-cyclo-7,8-dihydroguanosine 5'-triphosphate = cyclic pyranopterin phosphate + diphosphate [RHEA:49580]
Other members. Genes: SAMN05216554_3436 (A0A1H3SB42)
